Nitrate reduction (denitrification) in Natrarchaeobius chitinivorans

Class: Nitrogen metabolism. Proteins placed by automatic annotation (unreviewed entries).

Sub-pathway: dinitrogen from nitrate
Step 4 of 4: nitrous-oxide reductase (EC 1.7.2.4). Genes: EA473_18630 (A0A3N6LQD5)
  N2 + 2 Fe(III)-[cytochrome c] + H2O = nitrous oxide + 2 Fe(II)-[cytochrome c] + 2 H(+) [RHEA:43108]
